AMP biosynthesis via de novo pathway in Eshraghiella crossota DSM 2876

Class: Purine metabolism. Proteins placed by automatic annotation (unreviewed entries).

Sub-pathway: AMP from IMP
Step 1 of 2: adenylosuccinate synthase (EC 6.3.4.4). Genes: purA (BUTYVIB_01111, D4RZ46)
  IMP + L-aspartate + GTP = N(6)-(1,2-dicarboxyethyl)-AMP + GDP + phosphate + 2 H(+) [RHEA:15753]
Step 2 of 2: adenylosuccinate lyase (EC 4.3.2.2). Genes: purB (BUTYVIB_01112, D4RZ47)
  (2S)-2-[5-amino-1-(5-phospho-beta-D-ribosyl)imidazole-4-carboxamido]succinate = 5-amino-1-(5-phospho-beta-D-ribosyl)imidazole-4-carboxamide + fumarate [RHEA:23920]
  N(6)-(1,2-dicarboxyethyl)-AMP = fumarate + AMP [RHEA:16853]
